ornithine-citrulline shuttle

Organism: Cajanus Cajan
Source: PigeonpeaCyc enzyme list, placed on PMN pathways by enzyme name (computationally predicted pathway/genome database)

Identifier: PWY-7060
Pathway class: Photosynthesis
Linked pathways: CO2 -> Calvin-Benson-Bassham cycle

Summary (from the reference record of this pathway):
In plants photorespiratory glycine oxidation in leaf mitochondria yields ammonia in large amounts. The excessive amount of cytotoxic ammonia inside mitochondria is refixed into glutamate in the chloroplasts [PMID 19555410] since the critical enzyme glutamate synthase (GOGAT) is exclusively located in the chloroplasts. However our knowledge about how ammonia is shuffled from mitochondria into chloroplasts is incomplete. The original thoughts are that ammonia itself is either actively or passively transported into chloroplasts and it is in the chloroplasts where ammonia is refixed. Two other proposals emerged since the discovery of a mitochondrial localized glutamine synthase which suggested that ammonia is refixed into glutamine within mitochondria [PMID 15273293] and transported, in the form of either glutamine [PMID 16143558] or citrulline [PMID 15273293, 8278506] into chloroplasts thereafter. In the form of citrulline, the ornithine-citrulline shuttle not only transfers ammonia from mitochondria to chloroplasts, it also simultaneously transfers one molecule of CO2 that is released from photorespiration back into chloroplasts for refixation. However, this proposed dual-functional shuttle comes with an energy cost. Comparing to the conventional proposal of direct ammonia transfer, it would consume two additional molecules of ATP. On the other hand, the glutamine-glutamate shuttle although only transfers ammonia would not cost any additional energy [PMID 16143558]. Up to date, there is not enough evidence to distinguish which one(s) of the three scenarios operate in vivo.

Reaction steps:
1. ammonium + L-glutamate + ATP => H+ + L-glutamine + ADP + phosphate (EC 6.3.1.2; GLUTAMINESYN-RXN)
   enzyme: glutamine synthetase, encoded by CAJAN_19601.1, CAJAN_38476.1, CAJAN_05277.1, CAJAN_06224.1, CAJAN_06232.1, CAJAN_06237.1, CAJAN_38610.1
2. 2 ATP + L-glutamine + hydrogen carbonate + H2O => L-glutamate + carbamoyl phosphate + 2 ADP + phosphate + 2 H+ (EC 6.3.5.5; CARBPSYN-RXN)
   enzyme: carbamoyl phosphate synthetase, encoded by CAJAN_08346.1, CAJAN_13621.1
3. L-ornithine + carbamoyl phosphate <=> H+ + L-citrulline + phosphate (EC 2.1.3.3; ORNCARBAMTRANSFER-RXN)
   enzyme: ornithine carbamoyltransferase, encoded by CAJAN_18661.1
   follows step 8
4. L-citrulline [in] => L-citrulline [out] (TRANS-RXN-227)
   enzyme: arginine/citrulline exchanger, encoded by CAJAN_36181.1
5. L-citrulline [in] => L-citrulline [out] (TRANS-RXN-228)
   no enzyme is linked to this step in the database
6. H+ + L-citrulline + phosphate => L-ornithine + carbamoyl phosphate (EC 2.1.3.3; RXN-13482)
   no enzyme is linked to this step in the database
7. L-ornithine [in] => L-ornithine [out] (TRANS-RXN-229)
   no enzyme is linked to this step in the database
8. L-ornithine [in] => L-ornithine [out] (TRANS-RXN-230)
   enzyme: ornithine/ornithine exchanger, encoded by CAJAN_36181.1
9. carbamoyl phosphate + ADP + H2O + H+ <=> ammonium + hydrogen carbonate + ATP (EC 2.7.2.2; CARBAMATE-KINASE-RXN)
   enzyme: carbamate kinase, encoded by CAJAN_08346.1, CAJAN_13621.1
   follows step 6

Genes (11): CAJAN_19601.1, CAJAN_38476.1, CAJAN_05277.1, CAJAN_06224.1, CAJAN_06232.1, CAJAN_06237.1, CAJAN_38610.1, CAJAN_08346.1, CAJAN_13621.1, CAJAN_18661.1, CAJAN_36181.1
